One subsystem of Path2Models BMID000000141780, a genome-scale metabolic model of Botryotinia fuckeliana (strain B05.10): 18 reactions and 16 genes.
The model assigns no subsystems; reactions are grouped by the KEGG pathway of their KEGG reaction, so a group may be only a fragment of its pathway. Arrows are two-way because the pipeline did not curate directions.

1. succinyl-CoA:glycine C-succinyltransferase (decarboxylating), EC 2.3.1.37
   H(+) + glycine + succinyl-CoA(5-) ⇌ CoA + CO(2) + 5-aminolevulinate  (intracellular)
   Genes: Bchem1 [BC1G_13450]

2. 5-aminolevulinate hydro-lyase (adding 5-aminolevulinate and cyclizing; porphobilinogen-forming), EC 4.2.1.24
   H(+) + 2 H2O + porphobilinogen(1-) ⇌ 2 5-aminolevulinate  (intracellular)
   Genes: Bchem2 [BC1G_13189]

3. Coproporphyrinogen:oxygen oxidoreductase(decarboxylating), EC 1.3.3.3
   2 H(+) + dioxygen + coproporphyrinogen III(4-) ⇌ 2 CO(2) + 2 H2O + protoporphyrinogen(2-)  (intracellular)
   Genes: Bccpd2 [BC1G_02466]

4. Uroporphyrinogen-III carboxy-lyase, EC 4.1.1.37
   4 H(+) + uroporphyrinogen III(8-) ⇌ 4 CO(2) + coproporphyrinogen III(4-)  (intracellular)
   Genes: Bchem12 [BC1G_12664]

5. Uroporphyrinogen I carboxy-lyase, EC 4.1.1.37
   4 H(+) + uroporphyrinogen I ⇌ 4 CO(2) + coproporphyrinogen I  (intracellular)
   Genes: Bchem12 [BC1G_12664]

6. coproporphyrinogen-III:S-adenosyl-L-methionine oxidoreductase(decarboxylating), EC 1.3.99.22
   2 CO(2) + 2 5'-deoxyadenosine + protoporphyrinogen(2-) + 2 L-methionine zwitterion ⇌ 2 S-adenosyl-L-methionine + coproporphyrinogen III(4-)  (intracellular)
   Genes: Bccpd2 [BC1G_02466]

7. S-adenosyl-L-methionine:uroporphyrin-III C-methyltransferase, EC 2.1.1.107
   H(+) + 2 S-adenosyl-L-homocysteine + dihydrosirohydrochlorin ⇌ 2 S-adenosyl-L-methionine + uroporphyrinogen III(8-)  (intracellular)
   Genes: Bcmet1 [BC1G_01058]

8. Hydroxymethylbilane hydro-lyase(cyclizing), EC 4.2.1.75
   H2O + uroporphyrinogen III(8-) ⇌ preuroporphyrinogen(8-)  (intracellular)
   Genes: Bchem4 [BC1G_08125]

9. porphobilinogen:(4-[2-carboxyethyl]-3-[carboxymethyl]pyrrol-2-yl)methyltransferase (hydrolysing), EC 2.5.1.61, 4.2.1.24, 4.3.1.8
   H2O + 4 porphobilinogen(1-) ⇌ 4 NH4(+) + preuroporphyrinogen(8-)  (intracellular)
   Genes: Bchem3 [BC1G_11700]

10. protoporphyrinogen-IX:oxygen oxidoreductase, EC 1.3.3.4
   3 hydrogen peroxide + Protoporphyrin ⇌ protoporphyrinogen(2-) + 3 dioxygen  (intracellular)
   Genes: Bchem14 [BC1G_07211]

11. protoporphyrinogen IX:menaquinone oxidoreductase, EC 1.3.5.3
   Protoporphyrin + 3 Menaquinol ⇌ protoporphyrinogen(2-) + 3 Menaquinone  (intracellular)
   Genes: Bchem14 [BC1G_07211]

12. Cytochrome c apocytochrome-c-lyase, EC 4.4.1.17
   holocytochrome c ⇌ heme b + Apocytochrome c  (intracellular)
   Genes: Bccyc3 [BC1G_11816] or Bccyt2 [BC1G_14193]

13. protoheme IX farnesyltransferase, EC 2.5.1.-
   H2O + heme b + Farnesyl diphosphate ⇌ diphosphate(3-) + ferroheme o  (intracellular)
   Genes: Bccox10 [BC1G_00294]

14. R07412
   ferroheme o ⇌ heme a  (intracellular)
   Genes: Bccox15 [BC1G_06258]

15. L-glutamate:tRNA(Glu) ligase (AMP-forming), EC 6.1.1.17, 6.1.1.24
   ATP + L-glutamate + tRNA(Glu) ⇌ diphosphate(3-) + AMP + L-glutamyl-tRNA(Glu)  (intracellular)
   Genes: Bcmse1 [BC1G_09576] or Bcgus1 [BC1G_14312]

16. protoheme ferro-lyase (protoporphyrin-forming), EC 4.99.1.1
   2 H(+) + heme b ⇌ Fe(2+) + Protoporphyrin  (intracellular)
   Genes: Bchem15 [BC1G_16016]

17. S-Adenosyl-L-methionine:uroporphyrin-III C-methyltransferase, EC 4.99.1.4
   H(+) + 2 H(+) + siroheme ⇌ Fe(2+) + sirohydrochlorin  (intracellular)
   Genes: Bcmet8 [BC1G_13689]

18. S-Adenosyl-L-methionine:uroporphyrin-III C-methyltransferase, EC 1.3.1.76, 2.1.1.107
   H(+) + NADH(2-) + sirohydrochlorin ⇌ NAD(+) + dihydrosirohydrochlorin  (intracellular)
   Genes: Bcmet8 [BC1G_13689]

Genes: Bchem1, Bccpd2, Bccyc3, Bccyt2, Bccox10, Bchem15, Bchem14, Bchem12, Bchem4, Bcmet1, Bchem3, Bchem2, Bcmse1, Bcgus1, Bcmet8, Bccox15

Subsystem: Porphyrin and chlorophyll metabolism